Organism: Zostera marina
Source: MapMan bin assignment (PLAZA 5.0)

Methionyl-tRNA formyltransferase (2):
Zosma01g32060, Zosma07g01230

Factor (3):
Zosma03g23620, Zosma06g18240, Zosma07g02870

Factor (3):
Zosma01g39870 Zosma03g27600 Zosma07g03350

MapMan bin: Protein biosynthesis > organelle machinery > translation initiation
Identifier: 17.7.3
Parent bin: Protein biosynthesis > organelle machinery
Child terms with annotated genes: Protein biosynthesis > organelle machinery > translation initiation > methionyl-tRNA formyltransferase (2); Protein biosynthesis > organelle machinery > translation initiation > initiation factor (IF-2) (3); Protein biosynthesis > organelle machinery > translation initiation > initiation factor (IF-3) (3)
